# RNA processing > organelle machinery > post-transcriptional gene expression regulation > plastidial mRNA processing factor (DG1)

Organism: Acer truncatum
Source: MapMan bin assignment (PLAZA 5.0)

Genes assigned to this bin (1):
- Atru.chr3.1018

Identifier: 16.11.5.11
Parent bin: RNA processing > organelle machinery > post-transcriptional gene expression regulation
